Pathway: RNA degradation - Gemella sp. oral taxon 928
KEGG pathway got03018
Organism: Gemella sp. oral taxon 928 (Prokaryotes > Bacteria > Bacilli > Gemella)
Derived from the reference map by orthology, which does not show that the pathway is active here.
Class: Genetic Information Processing > Folding, sorting and degradation

The correct processing, quality control and turnover of cellular RNA molecules are critical to many aspects in the expression of genetic information. In eukaryotes, two major pathways of mRNA decay exist and both pathways are initiated by poly(A) shortening of the mRNA. In the 5' to 3' pathway, this is followed by decapping which then permits the 5' to 3' exonucleolytic degradation of transcripts. In the 3' to 5' pathway, the exosome, a large multisubunit complex, plays a key role. The exosome exists in archaeal cells, too. In bacteria, endoribonuclease E, a key enzyme involved in RNA decay and processing, organizes a protein complex called degradosome. RNase E or R interacts with the phosphate-dependent exoribonuclease polynucleotide phosphorylase, DEAD-box helicases, and additional factors in the RNA-degrading complex.

Genes
eno (AXE85_01825): enolase [K01689; EC 4.2.1.11]
AXE85_06300: polyribonucleotide nucleotidyltransferase [K00962; EC 2.7.7.8]
AXE85_02520: hypothetical protein [K12573; EC 3.1.13.1]
AXE85_06395: RNA helicase [K05592; EC 5.6.2.7]
AXE85_02445: transcription termination factor Rho [K03628]
AXE85_06120: ribonuclease Y [K18682; EC 3.1.-.-]
AXE85_03245: RNase J family beta-CASP ribonuclease [K12574; EC 3.1.-.-]
AXE85_06205: ribonuclease J [K12574; EC 3.1.-.-]
AXE85_01585: ATP-dependent 6-phosphofructokinase [K00850; EC 2.7.1.11]
dnaK (AXE85_06960): molecular chaperone DnaK [K04043]
groEL (AXE85_06020): molecular chaperone GroEL [K04077; EC 5.6.1.7]
